A KEGG organism pathway
Organism: Candidatus Accumulibacter phosphatis (Prokaryotes > Bacteria > Betaproteobacteria > Accumulibacter)
Projected from a reference pathway through KEGG orthologs, so not all of it need apply to this organism.

Reactions:
* Hydrogen selenide => Selenophosphoric acid. ATP + Hydrogen selenide + H2O <=> AMP + Selenophosphoric acid + Orthophosphate (R03595, EC 2.7.9.3). Catalysed by selenide, water dikinase: CAP2UW1_2129, CAP2UW1_1594.
* Selenate => Adenylyl selenate. ATP + Selenate <=> Diphosphate + Adenylyl selenate (R04929, EC 2.7.7.4). Catalysed by sulfate adenylyltransferase subunit 1: CAP2UW1_1968; sulfate adenylyltransferase subunit 2: CAP2UW1_1969.
* L-Selenocystathionine => Selenohomocysteine. L-Selenocystathionine + H2O <=> Selenohomocysteine + Ammonia + Pyruvate (R04941, EC 4.4.1.13). Catalysed by cysteine-S-conjugate beta-lyase: CAP2UW1_1186.
* Selenohomocysteine => L-Selenomethionine. Selenohomocysteine + 5-Methyltetrahydropteroyltri-L-glutamate <=> L-Selenomethionine + Tetrahydropteroyltri-L-glutamate (R09365, EC 2.1.1.13). Catalysed by 5-methyltetrahydrofolate--homocysteine methyltransferase: CAP2UW1_0214.
* L-Selenomethionine => Methaneselenol. L-Selenomethionine + H2O <=> Methaneselenol + Ammonia + 2-Oxobutanoate (R04770, EC 4.4.1.11). Catalysed by methionine-gamma-lyase: CAP2UW1_0185.
* L-Selenomethionine => Selenomethionyl-tRNA(Met). ATP + L-Selenomethionine + tRNA(Met) <=> AMP + Diphosphate + Selenomethionyl-tRNA(Met) (R04773, EC 6.1.1.10). Catalysed by methionyl-tRNA synthetase: CAP2UW1_0965.
* Selenite => Hydrogen selenide. Hydrogen selenide + 3 NADP+ + 3 H2O <=> Selenite + 3 NADPH + 5 H+ (R03596, EC 1.8.1.9). Catalysed by thioredoxin reductase (NADPH): CAP2UW1_2299.
* Methylselenic acid => Methaneselenol. 2 NADPH + 2 H+ + Methylselenic acid <=> 2 NADP+ + 2 H2O + Methaneselenol (R09372, EC 1.8.1.9). Catalysed by thioredoxin reductase (NADPH): CAP2UW1_2299.

Compounds on the reference map, across all species:
Protein; L-Alanine; Hydrogen selenide; Dimethyl selenide; Selenophosphoric acid; L-Selenomethionine; Selenomethionyl-tRNA(Met); Selenite; Adenylyl selenate; L-Selenocysteine; Se-Methyl-L-selenocysteine; Se-Methylselenomethionine; gamma-Glutamyl-Se-methylselenocysteine; Selenate; Selenohomocysteine; L-Selenocystathionine; Methaneselenol; L-Seryl-tRNA(Sec); L-Selenocysteinyl-tRNA(Sec); O-Phosphoseryl-tRNA(Sec); Selenodiglutathione; Glutathioselenol; Trimethylselenonium; 1-Methylseleno-N-acetyl-D-galactosamine; Methylselenic acid; Methylselenopyruvate; Methylselenocysteine Se-oxide

Name of this pathway: Selenocompound metabolism - Candidatus Accumulibacter phosphatis
KEGG pathway app00450
Class: Metabolism > Metabolism of other amino acids
